Pathway: Lipoic acid metabolism - Methylovorus glucosotrophus
KEGG pathway mei00785
Organism: Methylovorus glucosotrophus (Prokaryotes > Bacteria > Betaproteobacteria > Methylovorus)
Derived from the reference map by orthology, which does not show that the pathway is active here.
Class: Metabolism > Metabolism of cofactors and vitamins

## Pyruvate oxidation, pyruvate => acetyl-CoA (module M00307, complete in this genome)
(1) Pyruvate + Thiamin diphosphate => 2-(alpha-Hydroxyethyl)thiamine diphosphate. Pyruvate + Thiamin diphosphate <=> 2-(alpha-Hydroxyethyl)thiamine diphosphate + CO2 (R00014, EC 1.2.4.1). Catalysed by pyruvate dehydrogenase E1 component: Msip34_0659.
(2) 2-(alpha-Hydroxyethyl)thiamine diphosphate + Enzyme N6-(lipoyl)lysine <=> [Dihydrolipoyllysine-residue acetyltransferase] S-acetyldihydrolipoyllysine + Thiamin diphosphate (R03270, EC 1.2.4.1). Catalysed by pyruvate dehydrogenase E1 component: Msip34_0659.
(3) [Dihydrolipoyllysine-residue acetyltransferase] S-acetyldihydrolipoyllysine => Acetyl-CoA + Enzyme N6-(dihydrolipoyl)lysine. Acetyl-CoA + Enzyme N6-(dihydrolipoyl)lysine <=> CoA + [Dihydrolipoyllysine-residue acetyltransferase] S-acetyldihydrolipoyllysine (R02569, EC 2.3.1.12). Catalysed by pyruvate dehydrogenase E2 component (dihydrolipoyllysine-residue acetyltransferase): Msip34_0658.
* Alternative to steps 1-3: Pyruvate => Acetyl-CoA. Pyruvate + CoA + NAD+ <=> Acetyl-CoA + CO2 + NADH + H+ (R00209, EC 1.2.1.104). Catalysed by pyruvate dehydrogenase E1 component: Msip34_0659; dihydrolipoyl dehydrogenase: Msip34_0657; pyruvate dehydrogenase E2 component (dihydrolipoyllysine-residue acetyltransferase): Msip34_0658.
(4) Enzyme N6-(dihydrolipoyl)lysine <=> Enzyme N6-(lipoyl)lysine. Enzyme N6-(dihydrolipoyl)lysine + NAD+ <=> Enzyme N6-(lipoyl)lysine + NADH + H+ (R07618, EC 1.8.1.4). Catalysed by dihydrolipoyl dehydrogenase: Msip34_0657.

## Lipoic acid biosynthesis, plants and bacteria, octanoyl-ACP => dihydrolipoyl-E2/H (module M00881, complete in this genome)
(1) Octanoyl-[acp] => [Lipoyl-carrier protein E2]-N6-octanoyl-L-lysine. Octanoyl-[acp] + Lipoyl-carrier protein E2 <=> [Lipoyl-carrier protein E2]-N6-octanoyl-L-lysine + Acyl-carrier protein (R12427, EC 2.3.1.181). Catalysed by lipoyl(octanoyl) transferase: Msip34_2542.
(2) [Lipoyl-carrier protein E2]-N6-octanoyl-L-lysine => Enzyme N6-(dihydrolipoyl)lysine. [Lipoyl-carrier protein E2]-N6-octanoyl-L-lysine + [Fe-S] cluster scaffold protein carrying a [4Fe-4S]2+ cluster + 2 S-Adenosyl-L-methionine + 2 Reduced [2Fe-2S] ferredoxin + 8 H+ <=> Enzyme N6-(dihydrolipoyl)lysine + [Fe-S] cluster scaffold protein + 2 Hydrogen sulfide + 4 Fe2+ + 2 L-Methionine + 2 5'-Deoxyadenosine + 2 Oxidized [2Fe-2S] ferredoxin (R12423, EC 2.8.1.8). Catalysed by lipoyl synthase: Msip34_2543.
(3) From the substrate of step 1: Octanoyl-[acp] => [Glycine cleavage system H]-N6-octanoyl-L-lysine. Octanoyl-[acp] + Glycine cleavage system H <=> [Glycine cleavage system H]-N6-octanoyl-L-lysine + Acyl-carrier protein (R12428, EC 2.3.1.181). Catalysed by lipoyl(octanoyl) transferase: Msip34_2542.
(4) [Glycine cleavage system H]-N6-octanoyl-L-lysine => Dihydrolipoylprotein. [Glycine cleavage system H]-N6-octanoyl-L-lysine + [Fe-S] cluster scaffold protein carrying a [4Fe-4S]2+ cluster + 2 S-Adenosyl-L-methionine + 2 Reduced [2Fe-2S] ferredoxin + 8 H+ <=> Dihydrolipoylprotein + [Fe-S] cluster scaffold protein + 2 Hydrogen sulfide + 4 Fe2+ + 2 L-Methionine + 2 5'-Deoxyadenosine + 2 Oxidized [2Fe-2S] ferredoxin (R12424, EC 2.8.1.8). Catalysed by lipoyl synthase: Msip34_2543.

## Glycine cleavage system (module M00621, partly present)
(1) Glycine + Lipoylprotein => [Protein]-S8-aminomethyldihydrolipoyllysine + CO2. Reaction R03425. No gene is listed for this step.
(2) [Protein]-S8-aminomethyldihydrolipoyllysine + Tetrahydrofolate <=> Dihydrolipoylprotein + 5,10-Methylenetetrahydrofolate + Ammonia (R04125, EC 2.1.2.10). Catalysed by glycine cleavage system T protein (aminomethyltransferase): Msip34_2471.
(3) Dihydrolipoylprotein <=> Lipoylprotein. Dihydrolipoylprotein + NAD+ <=> Lipoylprotein + NADH + H+ (R03815, EC 1.8.1.4). Catalysed by dihydrolipoyl dehydrogenase: Msip34_0657.
(4) From the substrate of step 2: Glycine + Tetrahydrofolate => Ammonia + 5,10-Methylenetetrahydrofolate. Glycine + Tetrahydrofolate + NAD+ <=> 5,10-Methylenetetrahydrofolate + Ammonia + CO2 + NADH + H+ (R01221, EC 1.4.1.27). Catalysed by dihydrolipoyl dehydrogenase: Msip34_0657; glycine cleavage system T protein (aminomethyltransferase): Msip34_2471; glycine cleavage system H protein: Msip34_0242.

## Modules complete in this genome
* Pyruvate oxidation, pyruvate => acetyl-CoA (M00307)
* Lipoic acid biosynthesis, plants and bacteria, octanoyl-ACP => dihydrolipoyl-E2/H (M00881)
